EIF5A hypusination in Marmota monax

Class: Protein modification. Proteins placed by automatic annotation (unreviewed entries).

Member: deoxyhypusine monooxygenase (EC 1.14.99.29). Genes: DOHH (MONAX_5E045230, A0A5E4BW06)
  [eIF5A protein]-deoxyhypusine + AH2 + O2 = [eIF5A protein]-hypusine + A + H2O [RHEA:14101]
